Xylan Metabolism in Jonesia quinghaiensis DSM 15701
Subsystem of EMBL GEMs Jonesia quinghaiensis DSM 15701, a genome-scale metabolic model of Jonesia quinghaiensis DSM 15701. It holds 6 reactions and 4 genes.
The model file names no subsystems; reactions are grouped by the subsystem or pathway that their identifiers have in BiGG, VMH, KEGG or MetaCyc, so a group may be only a fragment of its pathway.

- H2O + Xylan (4 backbone units, 1 glcur side chain) ⇌ D-Glucuronate + Xylotetraose in the cytosol. Alpha-glucuronidase, de-branching xylan, encoded by WP_029069479.1.
- 3 H2O + Xylotetraose ⇌ 4 D-Xylose in the cytosol. Exo-xylosidase, encoded by WP_029068223.1 or WP_035834073.1.
- 2 H2O + Xylotriose ⇌ 3 D-Xylose in the cytosol. Exo-xylosidase, encoded by WP_029068223.1 or WP_035834073.1.
- H2O + Xylobiose ⇌ 2 D-Xylose in the cytosol. Exo-xylosidase, encoded by WP_029068223.1 or WP_035834073.1.
- H2O + Xylan (12 backbone units, 3 glcur side chain) → Xylan (4 backbone units, 1 glcur side chain) + Xylan (8 backbone units, 2 glcur side chain) in the extracellular space. Xylanase (endo-acting) (extracellular), encoded by WP_029068571.1.
- H2O + Xylan (8 backbone units, 2 glcur side chain) → 2 Xylan (4 backbone units, 1 glcur side chain) in the extracellular space. Xylanase (endo-acting) (extracellular), encoded by WP_029068571.1.